Pathway: D-Amino acid metabolism - Pantoea ananatis PA13
KEGG pathway paq00470
Organism: Pantoea ananatis PA13 (Prokaryotes > Bacteria > Enterobacteria > Pantoea)
Projected from a reference pathway through KEGG orthologs, so not all of it need apply to this organism.
Class: Metabolism > Metabolism of other amino acids

[Reactions]
  L-Arginine <=> D-Arginine (R00567, EC 5.1.1.10). Catalysed by amino-acid racemase: PAGR_p163.
  L-Alanine <=> D-Alanine (R00401, EC 5.1.1.1). Catalysed by alanine racemase: PAGR_g1975.
  D-Alanine => D-Alanyl-D-alanine. ATP + 2 D-Alanine <=> ADP + Orthophosphate + D-Alanyl-D-alanine (R01150, EC 6.3.2.4). Catalysed by D-alanine-D-alanine ligase: PAGR_g0591, PAGR_g3477.
  L-Glutamine <=> D-Glutamine (R00579, EC 5.1.1.10). Catalysed by amino-acid racemase: PAGR_p163.
  D-Glutamine => D-Glutamate. D-Glutamine + H2O <=> D-Glutamate + Ammonia (R01579, EC 3.5.1.2). Catalysed by glutaminase: PAGR_p219.
  D-Glutamate => UDP-N-acetylmuramoyl-L-alanyl-D-glutamate. ATP + UDP-N-acetylmuramoyl-L-alanine + D-Glutamate <=> ADP + Orthophosphate + UDP-N-acetylmuramoyl-L-alanyl-D-glutamate (R02783, EC 6.3.2.9). Catalysed by UDP-N-acetylmuramoylalanine--D-glutamate ligase: PAGR_g3481.
  D-Glutamate => N-Acetyl-D-glutamate. D-Glutamate + Acetyl-CoA <=> N-Acetyl-D-glutamate + CoA (R13096, EC 2.3.1.-). Catalysed by D-glutamate N-acetyltransferase: PAGR_p127.
  N-Acetyl-D-glutamate <=> N-Acetyl-L-glutamate (R13097, EC 5.1.1.25). Catalysed by L-Ala-D/L-Glu epimerase / N-acetyl-D-glutamate racemase: PAGR_g2087, PAGR_p128.
  L-Glutamate <=> D-Glutamate (R00260, EC 5.1.1.3). Catalysed by glutamate racemase: PAGR_g0200.
  L-Serine <=> D-Serine (R00589, EC 5.1.1.10). Catalysed by amino-acid racemase: PAGR_p163.
  D-Serine <=> Pyruvate. D-Serine <=> Pyruvate + Ammonia (R00221, EC 4.3.1.18). Catalysed by D-serine dehydratase: PAGR_g0932.
  L-Ornithine <=> D-Ornithine (R00672, EC 5.1.1.10). Catalysed by amino-acid racemase: PAGR_p163.
  D-Phenylalanine => Phenylpyruvate. D-Phenylalanine + H2O + Quinone <=> Phenylpyruvate + Ammonia + Hydroquinone (R01374, EC 1.4.5.1). Catalysed by D-amino-acid dehydrogenase: PAGR_g0271, PAGR_g1974.
  L-Cysteine <=> D-Cysteine (R00903, EC 5.1.1.10). Catalysed by amino-acid racemase: PAGR_p163.
  D-Cysteine => Pyruvate. D-Cysteine + H2O <=> Hydrogen sulfide + Ammonia + Pyruvate (R01874, EC 4.4.1.15). Catalysed by D-cysteine desulfhydrase: PAGR_g1776.
  LL-2,6-Diaminoheptanedioate <=> meso-2,6-Diaminoheptanedioate (R02735, EC 5.1.1.7). Catalysed by diaminopimelate epimerase: PAGR_g4113.
  meso-2,6-Diaminoheptanedioate => L-Lysine. meso-2,6-Diaminoheptanedioate <=> L-Lysine + CO2 (R00451, EC 4.1.1.20). Catalysed by diaminopimelate decarboxylase: PAGR_g0913.
  L-Lysine <=> D-Lysine (R00460, EC 5.1.1.10). Catalysed by amino-acid racemase: PAGR_p163.

[Compounds on the reference map, across all species]
Pyruvate; L-Glutamate; 2-Oxoglutarate; Oxaloacetate; Glycine; L-Alanine; L-Lysine; L-Aspartate; L-Arginine; L-Glutamine; L-Serine; L-Methionine; L-Ornithine; L-Phenylalanine; Acetaldehyde; L-Cysteine; D-Alanine; Putrescine; L-Histidine; L-Proline; Phenylpyruvate; L-Threonine; D-Glutamate; D-Aspartate; 5-Aminopentanoate; 2,5-Dioxopentanoate; D-Ornithine; N-Acetyl-L-glutamate; LL-2,6-Diaminoheptanedioate; meso-2,6-Diaminoheptanedioate; UDP-N-acetylmuramoyl-L-alanyl-D-glutamate; D-Lysine; D-Serine; D-Proline; D-Arginine; D-Cysteine; D-Glutamine; D-Threonine; D-Methionine; D-Alanyl-D-alanine; 5-Amino-2-oxopentanoic acid; Hydroxyproline; 4-Methylthio-2-oxobutanoic acid; Bacitracin; Cadaverine; D-Lombricine; 5-Oxo-D-proline; D-Phenylalanine; N-Phospho-D-lombricine; 6-Amino-2-oxohexanoate; 2-Amino-4-oxopentanoic acid; cis-4-Hydroxy-D-proline; 1-Pyrroline-2-carboxylate; 5-Guanidino-2-oxopentanoate; 5-D-Glutamyl-D-glutamyl-peptide; (2R,4S)-2,4-Diaminopentanoate; O-D-Alanyl-poly(ribitol phosphate); 1-Pyrroline-4-hydroxy-2-carboxylate; D-Alanyl-alanyl-poly(glycerolphosphate); (2R,5S)-2,5-Diaminohexanoate; N-Acetyl-D-phenylalanine; 2-Amino-5-oxohexanoate; Linatine; 2-Oxo-4-hydroxy-5-aminovalerate; Pyrrole-2-carboxylate; D-Histidine; Staphylopine; (2S)-2-Amino-4-{[(1R)-1-carboxy-2-(1H-imidazol-4-yl)ethyl]amino}butanoate; N-Acetyl-D-glutamate

[Related pathways]
  Glycolysis / Gluconeogenesis; Citrate cycle (TCA cycle); Alanine, aspartate and glutamate metabolism; Glycine, serine and threonine metabolism; Cysteine and methionine metabolism; Lysine biosynthesis; Lysine degradation; Arginine and proline metabolism; Histidine metabolism; Phenylalanine metabolism; Peptidoglycan biosynthesis; Pyruvate metabolism
